A KEGG organism pathway
Organism: Arcobacter acticola (Prokaryotes > Bacteria > Campylobacterota > Arcobacter)
Derived from the reference map by orthology, which does not show that the pathway is active here.

## Reactions
  2-Chloroethanol => Chloroacetaldehyde. 2-Chloroethanol + 2 Ferricytochrome c <=> Chloroacetaldehyde + 2 Ferrocytochrome c + 2 H+ (R05285, EC 1.1.2.8). Catalysed by alcohol dehydrogenase (cytochrome c): AACT_0601.
  Chloroacetic acid => Glycolate. Chloroacetic acid + H2O <=> Glycolate + Hydrochloric acid (R05287, EC 3.8.1.2, 3.8.1.3). Catalysed by 2-haloacid dehalogenase: AACT_2238; haloacetate dehalogenase: AACT_1223.
  Acetylene => Ethylene. Acetylene + Reduced ferredoxin + 2 H+ + ATP + H2O <=> Ethylene + Oxidized ferredoxin + ADP + Orthophosphate (R05496, EC 1.18.6.1). Catalysed by nitrogenase molybdenum-iron protein alpha chain: nifD (AACT_0025); nitrogenase iron protein NifH: nifH (AACT_0027); nitrogenase molybdenum-iron protein beta chain: nifK (AACT_0024).

This pathway is Chloroalkane and chloroalkene degradation - Arcobacter acticola.
KEGG pathway paco00625
Class: Metabolism > Xenobiotics biodegradation and metabolism
